L-proline degradation into L-glutamate in Aquimarina atlantica

Class: Amino-acid degradation. Proteins placed by automatic annotation (unreviewed entries).

Sub-pathway: L-glutamate from L-proline
Step 2 of 2: L-glutamate gamma-semialdehyde dehydrogenase (EC 1.2.1.88). Genes: ATO12_12950 (A0A023BXK0)
  L-glutamate 5-semialdehyde + NAD(+) + H2O = L-glutamate + NADH + 2 H(+) [RHEA:30235]
